Regulation of lipolysis in adipocytes - Phocoena phocoena (harbor porpoise)
KEGG pathway pphc04923
Organism: Phocoena phocoena (harbor porpoise) (Eukaryotes > Animals > Mammals > Artiodactyla)
Genes are placed on KEGG's reference pathway by orthology. The organism may not use every step.
Only part of this genome's gene assignments is listed here.
Class: Organismal Systems > Endocrine system

Lipolysis in adipocytes, the hydrolysis of triacylglycerol (TAG) to release fatty acids (FAs) and glycerol for use by other organs as energy substrates, is a unique function of white adipose tissue. Lipolysis is under tight hormonal control. During fasting, catecholamines, by binding to Gs-coupled-adrenergic receptors (-AR), activate adenylate cyclase (AC) to increase cAMP and activate protein kinase A (PKA). PKA phosphorylates target protein such as hormone-sensitive lipase (HSL) and perilipin 1 (PLIN). PLIN phosphorylation is a key event in the sequential activation of TAG hydrolysis involving adipose triglyceride lipase (ATGL), HSL, and monoglyceride lipase (MGL). During the fed state, insulin, through activation of phosphodiesterase-3B (PDE-3B), inhibits catecholamine-induced lipolysis via the degradation of cAMP.

## Interactions and regulation (reference wiring, genes placed by orthology)
- Corticosterone indirectly induces expression of PNPLA2.
- PNPLA2 binds ABHD5.
- TSHB/CGA activates TSHR.
- TSHR activates GNAS/136134397 [GNAS].
- GNAS/136134397 [GNAS] activates ADCY1 group (ADCY1, ADCY2, ADCY3, ADCY4, ADCY5, ADCY6, ADCY7, ADCY8, ADCY9).
- ADCY1 group activates 3',5'-Cyclic AMP.
- 3',5'-Cyclic AMP activates PRKACA/PRKACB.
- PRKACA/PRKACB activates PLIN1 and LIPE by phosphorylation.
- L-Adrenaline activates ADRB1/ADRB2.
- ADRB1/ADRB2 activates GNAS/136134397 [GNAS].
- L-Noradrenaline activates ADRB1/ADRB2.
- CIDEC binds PLIN1.
- NPPA activates NPR1.
- NPR1 activates 3',5'-Cyclic GMP.
- 3',5'-Cyclic GMP activates PRKG1/PRKG2.
- PRKG1/PRKG2 activates PLIN1 and LIPE by phosphorylation.
- INS activates INSR.
- INSR activates IRS1 group (IRS1, IRS2, IRS4, 136134682 [IRS3]).
- INSR indirectly activates 136126724 [PLA2G16].
- INSR indirectly represses expression of PNPLA2.
- 136126724 [PLA2G16] activates Arachidonate.
- IRS1 group activates PIK3CB group (PIK3CB, PIK3CA, PIK3CD, PIK3R1, PIK3R2, PIK3R3).
- PIK3CB group indirectly activates AKT1/AKT3/AKT2.
- AKT1/AKT3/AKT2 activates PDE3B.
- Adenosine activates ADORA1.
- ADORA1 activates GNAI3/GNAI1/GNAI2.
- GNAI3/GNAI1/GNAI2 inhibits ADCY1 group.
- Prostaglandin E2 activates PTGER3.
- PTGER3 activates GNAI3/GNAI1/GNAI2.
- NPY activates NPY1R.
- NPY1R activates GNAI3/GNAI1/GNAI2.

## Genes
- PTGS1 (136124742): prostaglandin-endoperoxide synthase 1 [K00509; EC 1.14.99.1]
- PIK3CB (136121894): phosphatidylinositol-4,5-bisphosphate 3-kinase catalytic subunit alpha/beta/delta [K00922; EC 2.7.1.153]
- PIK3CA (136122218): phosphatidylinositol-4,5-bisphosphate 3-kinase catalytic subunit alpha/beta/delta [K00922; EC 2.7.1.153]
- PIK3CD (136137001): phosphatidylinositol-4,5-bisphosphate 3-kinase catalytic subunit alpha/beta/delta [K00922; EC 2.7.1.153]
- MGLL (136129179): acylglycerol lipase [K01054; EC 3.1.1.23]
- PIK3R1 (136120986): phosphoinositide-3-kinase regulatory subunit alpha/beta/delta [K02649]
- PIK3R2 (136121133): phosphoinositide-3-kinase regulatory subunit alpha/beta/delta [K02649]
- PIK3R3 (136139988): phosphoinositide-3-kinase regulatory subunit alpha/beta/delta [K02649]
- ADRB1 (136136155): adrenergic receptor beta-1 [K04141]
- ADRB2 (136120511): adrenergic receptor beta-2 [K04142]
- NPY1R (136123513): neuropeptide Y receptor type 1 [K04204]
- TSHR (136118220): thyrotropin receptor [K04249]
- PTGER3 (136120517): prostaglandin E receptor 3 [K04260]
- ADORA1 (136125670): adenosine receptor A1 [K04265]
- PRKACA (136120671): protein kinase A [K04345; EC 2.7.11.11]
- PRKACB (136126694): protein kinase A [K04345; EC 2.7.11.11]
- AKT1 (136118632): RAC serine/threonine-protein kinase [K04456; EC 2.7.11.1]
- AKT3 (136136354): RAC serine/threonine-protein kinase [K04456; EC 2.7.11.1]
- AKT2 (136141045): RAC serine/threonine-protein kinase [K04456; EC 2.7.11.1]
- INS (136126649): (RefSeq) insulin [K04526]
- INSR (136120993): insulin receptor [K04527; EC 2.7.10.1]
- GNAI3 (136123316): guanine nucleotide-binding protein G(i) subunit alpha [K04630]
- GNAI1 (136128094): guanine nucleotide-binding protein G(i) subunit alpha [K04630]
- GNAI2 (136129120): guanine nucleotide-binding protein G(i) subunit alpha [K04630]
- GNAS (136134396): guanine nucleotide-binding protein G(s) subunit alpha [K04632]
- 136134397: guanine nucleotide-binding protein G(s) subunit alpha [K04632]
- NPY (136128090): (RefSeq) pro-neuropeptide Y [K05232]
- TSHB (136126627): (RefSeq) thyrotropin subunit beta [K05251]
- IRS2 (136137568): insulin receptor substrate 2 [K07187]
- LIPE (136141438): hormone-sensitive lipase [K07188; EC 3.1.1.79]
- PRKG1 (136136425): cGMP-dependent protein kinase 1 [K07376; EC 2.7.11.12]
- ADCY1 (136128092): adenylate cyclase 1 [K08041; EC 4.6.1.1]
- ADCY2 (136121362): adenylate cyclase 2 [K08042; EC 4.6.1.1]
- ADCY3 (136133971): adenylate cyclase 3 [K08043; EC 4.6.1.1]
- ADCY4 (136119154): adenylate cyclase 4 [K08044; EC 4.6.1.1]
- ADCY5 (136122921): adenylate cyclase 5 [K08045; EC 4.6.1.1]
- ADCY6 (136131503): adenylate cyclase 6 [K08046; EC 4.6.1.1]
- ADCY7 (136140403): adenylate cyclase 7 [K08047; EC 4.6.1.1]
- ADCY8 (136137279): adenylate cyclase 8 [K08048; EC 4.6.1.1]
- ADCY9 (136134798): adenylate cyclase 9 [K08049; EC 4.6.1.1]
- CGA (136131947): (RefSeq) glycoprotein hormones alpha chain [K08522]
- PLIN1 (136118627): perilipin-1 [K08768]
- AQP7 (136124215): aquaporin-7 [K08771]
- PTGS2 (136138066): prostaglandin-endoperoxide synthase 2 [K11987; EC 1.14.99.1]
- NPR1 (136119467): atrial natriuretic peptide receptor 1 [K12323; EC 4.6.1.2]
- NPPA (136125313): (RefSeq) natriuretic peptides A [K12334]
- PDE3B (136126524): cGMP-inhibited 3',5'-cyclic phosphodiesterase B [K13296; EC 3.1.4.17]
- ABHD5 (136128753): abhydrolase domain-containing protein 5 [K13699; EC 2.3.1.51]
- IRS1 (136125863): insulin receptor substrate 1 [K16172]
- PNPLA2 (136127604): patatin-like phospholipase domain-containing protein 2 [K16816; EC 3.1.1.3]
- 136126724: HRAS-like suppressor 3 [K16817; EC 3.1.1.32, 3.1.1.4]
- 136134682: insulin receptor substrate 3 [K17445]
- IRS4 (136143078): insulin receptor substrate 4 [K17446]
- PRKG2 (136123293): cGMP-dependent protein kinase 2 [K19477; EC 2.7.11.12]
- CIDEC (136128888): cell death activator CIDE-C [K25878]
